A KEGG organism pathway
Organism: Luteitalea pratensis (Prokaryotes > Bacteria > Acidobacteriota > Luteitalea)
Derived from the reference map by orthology, which does not show that the pathway is active here.

Reaction sequence 1:
1. L-Aspartate => 4-Phospho-L-aspartate. ATP + L-Aspartate <=> ADP + 4-Phospho-L-aspartate (R00480, EC 2.7.2.4). Catalysed by aspartate kinase: lysC_1 (LuPra_03866), lysC_2 (LuPra_05722).
2. 4-Phospho-L-aspartate => L-Aspartate 4-semialdehyde. L-Aspartate 4-semialdehyde + Orthophosphate + NADP+ <=> 4-Phospho-L-aspartate + NADPH + H+ (R02291, EC 1.2.1.11). Catalysed by aspartate-semialdehyde dehydrogenase: asd2 (LuPra_05723).
3. L-Aspartate 4-semialdehyde <=> L-Homoserine. L-Homoserine + NAD+ <=> L-Aspartate 4-semialdehyde + NADH + H+ (R01773, EC 1.1.1.3). Catalysed by homoserine dehydrogenase: hom (LuPra_03863). Alternatively: L-Homoserine + NADP+ <=> L-Aspartate 4-semialdehyde + NADPH + H+ (R01775, EC 1.1.1.3). Catalysed by homoserine dehydrogenase: hom.
4. L-Homoserine => O-Phospho-L-homoserine. ATP + L-Homoserine <=> ADP + O-Phospho-L-homoserine (R01771, EC 2.7.1.39). Catalysed by homoserine kinase: thrB (LuPra_03864).
5. O-Phospho-L-homoserine => L-Threonine. O-Phospho-L-homoserine + H2O <=> L-Threonine + Orthophosphate (R01466, EC 4.2.3.1). Catalysed by threonine synthase: thrC_1 (LuPra_03865), thrC_2 (LuPra_04610).

Reaction sequence 2:
1. Glycine + Lipoylprotein <=> [Protein]-S8-aminomethyldihydrolipoyllysine + CO2 (R03425, EC 1.4.4.2). Catalysed by glycine cleavage system P protein (glycine dehydrogenase): gcvP (LuPra_03450).
2. [Protein]-S8-aminomethyldihydrolipoyllysine + Tetrahydrofolate <=> Dihydrolipoylprotein + 5,10-Methylenetetrahydrofolate + Ammonia (R04125, EC 2.1.2.10). Catalysed by glycine cleavage system T protein (aminomethyltransferase): gcvT_2 (LuPra_03448).
3. Dihydrolipoylprotein => Lipoylprotein. Dihydrolipoylprotein + NAD+ <=> Lipoylprotein + NADH + H+ (R03815, EC 1.8.1.4). Catalysed by dihydrolipoyl dehydrogenase: lpdA (LuPra_04691), lpdG (LuPra_06037).
4. From the substrate of step 2: Glycine + Tetrahydrofolate => Ammonia + 5,10-Methylenetetrahydrofolate. Glycine + Tetrahydrofolate + NAD+ <=> 5,10-Methylenetetrahydrofolate + Ammonia + CO2 + NADH + H+ (R01221, EC 1.4.1.27). Catalysed by glycine cleavage system P protein (glycine dehydrogenase): gcvP; dihydrolipoyl dehydrogenase: lpdA, lpdG; glycine cleavage system T protein (aminomethyltransferase): gcvT_2; glycine cleavage system H protein: gcvH (LuPra_03449).

Reaction sequence 3:
1. L-Serine + L-Homocysteine => L-Cystathionine. L-Serine + L-Homocysteine <=> L-Cystathionine + H2O (R01290, EC 4.2.1.22). Catalysed by cystathionine beta-synthase: cbs (LuPra_04149).
2. L-Cystathionine <=> L-Cysteine. L-Cystathionine + H2O <=> L-Cysteine + Ammonia + 2-Oxobutanoate (R01001, EC 4.4.1.1). Catalysed by cystathionine gamma-lyase: metC (LuPra_04062).

Reaction sequence 4 (genes listed for only part of it):
1. 3-Phospho-D-glycerate <=> 3-Phosphonooxypyruvate. 3-Phospho-D-glycerate + NAD+ <=> 3-Phosphonooxypyruvate + NADH + H+ (R01513, EC 1.1.1.95). Catalysed by D-3-phosphoglycerate dehydrogenase / 2-oxoglutarate reductase: serA_1 (LuPra_01910), serA_2 (LuPra_03218).
2. 3-Phosphonooxypyruvate <=> O-Phospho-L-serine. O-Phospho-L-serine + 2-Oxoglutarate <=> 3-Phosphonooxypyruvate + L-Glutamate (R04173, EC 2.6.1.52). Catalysed by phosphoserine aminotransferase: serC_1 (LuPra_01909).
3. O-Phospho-L-serine => L-Serine. Reaction R00582. No gene is listed for this step.

Further reactions:
* Glycine <=> L-Serine. 5,10-Methylenetetrahydrofolate + Glycine + H2O <=> Tetrahydrofolate + L-Serine (R00945, EC 2.1.2.1). Catalysed by glycine hydroxymethyltransferase: glyA (LuPra_05864).
* L-Serine => Pyruvate. L-Serine <=> Pyruvate + Ammonia (R00220, EC 4.3.1.17, 4.3.1.19). Catalysed by L-serine dehydratase: sdaB_1 (LuPra_02220), sdaB_2 (LuPra_03332); threonine dehydratase: ilvA (LuPra_04592), tdcB_1 (LuPra_05890), tdcB_2 (LuPra_06028).
* L-Threonine <=> Glycine. L-Threonine <=> Glycine + Acetaldehyde (R00751, EC 4.1.2.48). Catalysed by threonine aldolase: ltaA_1 (LuPra_05446), ltaA_2 (LuPra_05703).
* Aminoacetone => Methylglyoxal. Aminoacetone + H2O + Oxygen <=> Methylglyoxal + Ammonia + Hydrogen peroxide (R02529, EC 1.4.3.21, 1.4.3.4). Catalysed by monoamine oxidase: LuPra_01665, puo (LuPra_06051); primary-amine oxidase: maoA (LuPra_06110).
* Glycine <=> Glyoxylate. Glycine + 2-Oxoglutarate <=> Glyoxylate + L-Glutamate (R00372, EC 2.6.1.44). Catalysed by alanine-glyoxylate transaminase / serine-glyoxylate transaminase / serine-pyruvate transaminase: pucG (LuPra_02136).
* Glycine <=> L-Allothreonine. L-Allothreonine <=> Glycine + Acetaldehyde (R06171, EC 4.1.2.48). Catalysed by threonine aldolase: ltaA_1, ltaA_2.
* L-Threonine => 2-Oxobutanoate. L-Threonine <=> 2-Oxobutanoate + Ammonia (R00996, EC 4.3.1.19). Catalysed by threonine dehydratase: ilvA, tdcB_1, tdcB_2.
* L-Serine <=> Hydroxypyruvate. L-Serine + Pyruvate <=> Hydroxypyruvate + L-Alanine (R00585, EC 2.6.1.51). Catalysed by alanine-glyoxylate transaminase / serine-glyoxylate transaminase / serine-pyruvate transaminase: pucG.
* L-Serine <=> Glycine. L-Serine + Glyoxylate <=> Hydroxypyruvate + Glycine (R00588, EC 2.6.1.45). Catalysed by alanine-glyoxylate transaminase / serine-glyoxylate transaminase / serine-pyruvate transaminase: pucG.
* L-Serine => L-Cysteine. L-Serine + Hydrogen sulfide <=> L-Cysteine + H2O (R00891, EC 4.2.1.22). Catalysed by cystathionine beta-synthase: cbs.
* L-Serine => Phosphatidylserine. CDP-diacylglycerol + L-Serine <=> CMP + Phosphatidylserine (R01800, EC 2.7.8.8). Catalysed by CDP-diacylglycerol---serine O-phosphatidyltransferase: LuPra_01481, LuPra_03537.
* L-Serine => L-Tryptophan. L-Serine + Indoleglycerol phosphate <=> L-Tryptophan + D-Glyceraldehyde 3-phosphate + H2O (R02722, EC 4.2.1.20). Catalysed by tryptophan synthase alpha chain: trpA (LuPra_03729); tryptophan synthase beta chain: trpB_2 (LuPra_03730); tryptophan synthase beta chain: trpB_1 (LuPra_01049).
* D-Glycerate => 2-Phospho-D-glycerate. D-Glycerate + ATP <=> 2-Phospho-D-glycerate + ADP (R08572, EC 2.7.1.165). Catalysed by glycerate 2-kinase: ttuD (LuPra_04253).
* 2-Phospho-D-glycerate <=> 3-Phospho-D-glycerate (R01518, EC 5.4.2.12). Catalysed by 2,3-bisphosphoglycerate-independent phosphoglycerate mutase: gpmI (LuPra_00519).

Other genes on the map:
* LuPra_06195: 8-amino-7-oxononanoate synthase/2-amino-3-ketobutyrate coenzyme

This pathway is Glycine, serine and threonine metabolism - Luteitalea pratensis.
KEGG pathway abac00260
Class: Metabolism > Amino acid metabolism

Serine is derived from 3-phospho-D-glycerate, an intermediate of glycolysis, and glycine is derived from serine. Threonine is an essential amino acid, which animals cannot synthesize. In bacteria and plants, threonine is derived from aspartate.

Modules complete in this genome:
* Cysteine biosynthesis, homocysteine + serine => cysteine (M00338)
* Threonine biosynthesis, aspartate => homoserine => threonine (M00018)
* Glycine cleavage system (M00621)
